Organism: Nonomuraea soli. Proteins placed by automatic annotation (unreviewed entries).

Sub-pathway: UDP-alpha-D-glucuronate from UDP-alpha-D-glucose
Step 1 of 1: UDP-glucose 6-dehydrogenase (EC 1.1.1.22). Genes: HNR30_000805 (A0A7W0CE37), HNR30_003937 (A0A7W0HR27)
  UDP-alpha-D-glucose + 2 NAD(+) + H2O = UDP-alpha-D-glucuronate + 2 NADH + 3 H(+) [RHEA:23596]

Pathway: UDP-alpha-D-glucuronate biosynthesis (nucleotide-sugar biosynthesis) in Nonomuraea soli.
